AMP biosynthesis via de novo pathway in Gloeocapsopsis dulcis AAB1 = 1H9

Class: Purine metabolism. Proteins placed by automatic annotation (unreviewed entries).

Sub-pathway: AMP from IMP
Step 1 of 2: adenylosuccinate synthase (EC 6.3.4.4). Genes: purA (BWI75_00315, A0A6N8FQ82)
  IMP + L-aspartate + GTP = N(6)-(1,2-dicarboxyethyl)-AMP + GDP + phosphate + 2 H(+) [RHEA:15753]
Step 2 of 2: adenylosuccinate lyase (EC 4.3.2.2). Genes: BWI75_10250 (A0A6N8FV33)
  N(6)-(1,2-dicarboxyethyl)-AMP = fumarate + AMP [RHEA:16853]
  (2S)-2-[5-amino-1-(5-phospho-beta-D-ribosyl)imidazole-4-carboxamido]succinate = 5-amino-1-(5-phospho-beta-D-ribosyl)imidazole-4-carboxamide + fumarate [RHEA:23920]
